Carbohydrate-active enzymes of one genome, by CAZy family (locus or protein name [GenBank protein]).
Glycoside Hydrolases (GH) in 75 proteins; GlycosylTransferases (GT) in 46 proteins; Polysaccharide Lyases (PL) in 1 proteins; Carbohydrate Esterases (CE) in 5 proteins; Auxiliary Activitys (AA) in 1 proteins; Carbohydrate-Binding Modules (CBM) in 14 proteins

GH1
  AM432_12035 [ASA04512.1]
  AM432_00210 [ASA02369.1]
  AM432_11735 [ASA04454.1]
  AM432_17100 [ASA05421.1]
  AM432_11175 [ASA04348.1]
  AM432_09130 [ASA03982.1]
GH2
  AM432_10780 [ASA04277.1]
  AM432_22895 (LacZ) [ASA06468.1]
GH3
  AM432_07900 [ASA03755.1]
  AM432_02595 [ASA02802.1]
  AM432_01665 [ASA02634.1]
GH4
  AM432_02405 [ASA02767.1]
  AM432_09330 [ASA04020.1]
  AM432_16955 [ASA05395.1]
GH5
  AM432_20530 [ASA06037.1]
GH8
  AM432_15665 [ASA05169.1]
GH13
  AM432_20160 [ASA05972.1]
  AM432_05040 [ASA06867.1]
  AM432_07085 [ASA03603.1]
  AM432_15845 [ASA05195.1]
  AM432_11880 [ASA04483.1]
  AM432_04315 [ASA03113.1]
GH18
  AM432_02240 [ASA02738.1]
GH18+CBM5+CBM5
  AM432_00585 [ASA02439.1]
GH19
  AM432_02035 (fragment) [ASA06834.1]
  AM432_10440 (fragment) [ASA06916.1]
GH19+CBM73
  AM432_00595 [ASA02441.1]
GH20
  AM432_20205 [ASA05981.1]
GH23
  AM432_06170 [ASA03437.1]
  AM432_12375 [ASA04576.1]
  AM432_00590 [ASA02440.1]
  AM432_09470 [ASA04047.1]
  AM432_21035 [ASA06127.1]
GH23+CBM50+CBM50
  AM432_22045 [ASA06309.1]
GH24
  AM432_06895 [ASA03571.1]
  AM432_05440 [ASA03318.1]
  AM432_10095 [ASA04157.1]
  AM432_13265 [ASA04734.1]
  AM432_23410 [ASA06562.1]
  AM432_09710 [ASA04088.1]
  AM432_15600 (fragment) [ASA05158.1]
GH28
  AM432_04220 [ASA03096.1]
GH31
  AM432_17405 [ASA05478.1]
  AM432_01890 [ASA02674.1]
  AM432_00235 [ASA02374.1]
  AM432_16470 [ASA05309.1]
GH32
  AM432_04390 [ASA03127.1]
GH36
  AM432_13685 [ASA04813.1]
  AM432_16360 [ASA05287.1]
GH37
  AM432_15585 (TreF) [ASA05155.1]
  AM432_06155 (TreA) [ASA03434.1]
GH38
  AM432_24540 [ASA06769.1]
GH43
  AM432_21525 [ASA06220.1]
GH43+CBM91
  AM432_20280 [ASA05994.1]
GH65
  AM432_05005 [ASA03240.1]
GH73
  AM432_01525 [ASA02609.1]
  AM432_15835 [ASA05194.1]
GH77
  AM432_14980 [ASA05052.1]
GH88
  AM432_12955 [ASA04676.1]
GH102
  AM432_11605 [ASA04431.1]
GH103
  AM432_11095 [ASA04332.1]
GH105
  AM432_06645 [ASA06887.1]
GH154
  AM432_12965 [ASA04678.1]
GH186
  AM432_01355 (MdoG) [ASA02577.1]
  AM432_03960 (MdoD) [ASA03045.1]
GHnc
  AM432_16985 [ASA05400.1]
  AM432_18900 [ASA05746.1]
  AM432_25040 [ASA07060.1]
  AM432_01615 [ASA02624.1]
GT2
  AM432_23580 [ASA06595.1]
  AM432_15675 (BcsA) [ASA05171.1]
  AM432_12595 [ASA04617.1]
  AM432_17640 [ASA05523.1]
  AM432_17555 [ASA05507.1]
  AM432_06910 [ASA03574.1]
  AM432_17595 [ASA05514.1]
  AM432_07640 [ASA03704.1]
  AM432_01360 [ASA02578.1]
  AM432_07660 [ASA03708.1]
  AM432_10750 [ASA04271.1]
  AM432_17565 [ASA05509.1]
  AM432_15300 [ASA05111.1]
GT4
  AM432_17575 [ASA05510.1]
  AM432_07555 [ASA03688.1]
  AM432_07535 [ASA03685.1]
  AM432_17635 [ASA05522.1]
  AM432_07585 [ASA03694.1]
  AM432_07540 [ASA03686.1]
  AM432_07550 [ASA03687.1]
  AM432_17570 [ASA06969.1]
  AM432_07615 [ASA03700.1]
GT5
  AM432_15025 [ASA05061.1]
GT9
  AM432_17605 [ASA05516.1]
  AM432_17610 [ASA05517.1]
  AM432_17580 [ASA05511.1]
GT19
  AM432_21890 [ASA06287.1]
GT20
  AM432_06765 [ASA03547.1]
GT25
  AM432_03460 [ASA02954.1]
GT26
  AM432_17760 [ASA05545.1]
GT28
  AM432_21425 [ASA06202.1]
GT30
  AM432_17560 [ASA05508.1]
GT35
  AM432_14985 [ASA05053.1]
  AM432_15020 [ASA05060.1]
GT51
  AM432_14005 [ASA04871.1]
  AM432_09315 [ASA04018.1]
  AM432_21735 [ASA06257.1]
  AM432_14880 [ASA05034.1]
GT56
  AM432_17750 [ASA05543.1]
GT119
  AM432_21420 [ASA06201.1]
  AM432_24195 [ASA06711.1]
GT120
  AM432_17755 [ASA05544.1]
GT121
  AM432_17590 [ASA05513.1]
GTnc
  AM432_02055 [ASA02701.1]
  AM432_10420 [ASA04213.1]
  AM432_07650 [ASA03706.1]
PL22
  AM432_11810 [ASA04469.1]
CE4+GH153
  AM432_12590 (PgaB) [ASA04616.1]
CE8
  AM432_24715 [ASA06799.1]
CE9
  AM432_24345 [ASA06734.1]
  AM432_13660 [ASA04808.1]
CE11
  AM432_21455 [ASA06208.1]
AA10+CBM73
  AM432_20210 [ASA05982.1]
CBM34+GH13
  AM432_22565 [ASA06405.1]
CBM48+GH13
  AM432_04310 [ASA03112.1]
  AM432_04320 [ASA03114.1]
  AM432_15035 [ASA05063.1]
CBM50
  AM432_11965 [ASA04499.1]
  AM432_11345 (NlpD) [ASA04380.1]
  AM432_12945 [ASA04674.1]
  AM432_06555 [ASA03508.1]
CBMnc+GH13
  AM432_15040 [ASA05064.1]

Together, these records describe Enterobacter cloacae AR_0053.